Monobactam biosynthesis - Alcanivorax sp. ALC70
KEGG pathway alca00261
Organism: Alcanivorax sp. ALC70 (Prokaryotes > Bacteria > other Gammaproteobacteria > Alcanivorax)
Projected from a reference pathway through KEGG orthologs, so not all of it need apply to this organism.
Class: Metabolism > Biosynthesis of other secondary metabolites

Monobactams are beta-lactam antibiotics containing a monocyclic beta-lactam nucleus, which is structurally different from penicillin and cephalosporin core structures with another fused ring. This diagram shows biosynthesis of nocardicin A, a naturally occurring monobactam, via the pentapeptide formed by condensation of L-4-hydroxyphenylglycine (L-pHPG), L-arginine and L-serine. Other naturally occurring monobactams are also shown but the biosynthetic pathway is not yet fully characterized. Sulfazecin and other 3-aminomonobactamic acid derivatives are derived from serine or threonine, and tabtoxinine-beta-lactam is a phytotoxin. Aztreonam, a synthetic monobactam originally isolated as SQ 26,180 from Chromobacterium violaceum, is the first clinically used monobactam.

[Reactions]
* L-Aspartate => 4-Phospho-L-aspartate. ATP + L-Aspartate <=> ADP + 4-Phospho-L-aspartate (R00480, EC 2.7.2.4). Catalysed by aspartate kinase: ASALC70_00706.
* Sulfate => Adenylyl sulfate. ATP + Sulfate <=> Diphosphate + Adenylyl sulfate (R00529, EC 2.7.7.4). Catalysed by sulfate adenylyltransferase: sat (ASALC70_01200).
* Pyruvate + L-Aspartate 4-semialdehyde => (2S,4S)-4-Hydroxy-2,3,4,5-tetrahydrodipicolinate. L-Aspartate 4-semialdehyde + Pyruvate <=> (2S,4S)-4-Hydroxy-2,3,4,5-tetrahydrodipicolinate + H2O (R10147, EC 4.3.3.7). Catalysed by 4-hydroxy-tetrahydrodipicolinate synthase: dapA (ASALC70_00831).
* (2S,4S)-4-Hydroxy-2,3,4,5-tetrahydrodipicolinate => 2,3,4,5-Tetrahydrodipicolinate. 2,3,4,5-Tetrahydrodipicolinate + NAD+ + H2O <=> (2S,4S)-4-Hydroxy-2,3,4,5-tetrahydrodipicolinate + NADH + H+ (R04198, EC 1.17.1.8). Catalysed by 4-hydroxy-tetrahydrodipicolinate reductase: dapB (ASALC70_01591).
* (2S,4S)-4-Hydroxy-2,3,4,5-tetrahydrodipicolinate => 2,3,4,5-Tetrahydrodipicolinate. 2,3,4,5-Tetrahydrodipicolinate + NADP+ + H2O <=> (2S,4S)-4-Hydroxy-2,3,4,5-tetrahydrodipicolinate + NADPH + H+ (R04199, EC 1.17.1.8). Catalysed by 4-hydroxy-tetrahydrodipicolinate reductase: dapB.

[Other genes on the map]
* asd (ASALC70_04316): Aspartate-semialdehyde dehydrogenase [K00133; EC 1.2.1.11]
* asd2 (ASALC70_04317): Aspartate-semialdehyde dehydrogenase 2 [K00133; EC 1.2.1.11]

[Compounds on the reference map, across all species]
S-Adenosyl-L-methionine; Pyruvate; L-Aspartate; Sulfate; L-Arginine; L-Serine; L-Tyrosine; L-Threonine; Adenylyl sulfate; L-Aspartate 4-semialdehyde; Isonocardicin A; 3-(4-Hydroxyphenyl)pyruvate; Nocardicin E; Nocardicin A; 4-Phospho-L-aspartate; (S)-4-Hydroxymandelate; 4-Hydroxyphenylglyoxylate; 2,3,4,5-Tetrahydrodipicolinate; N-Acetyl-L-2-amino-6-oxopimelate; L-4-Hydroxyphenylglycine; SQ 26180; Nocardicin C; Isonocardicin C; Nocardicin G; (2S,4S)-4-Hydroxy-2,3,4,5-tetrahydrodipicolinate; C20911; C20912; C20913; C20914; C20915; C20916; Tabtoxin; Tabtoxinine-beta-lactam; Isotabtoxin; Tabtoxinine-delta-lactam; N1-Acetyl-tabtoxinine-beta-lactam; Sulfazecin; MM 42842; 3alpha-Hydroxy-3-aminoacylmonobactamic acid

[Related pathways]
* Alanine, aspartate and glutamate metabolism; Glycine, serine and threonine metabolism; Lysine biosynthesis; Phenylalanine, tyrosine and tryptophan biosynthesis
